# RNA biosynthesis > DNA-dependent RNA polymerase (Pol) complexes > Pol I-V shared regulatory components > subunit 12

Organism: Citrus clementina
Source: MapMan bin assignment (PLAZA 5.0)

Genes assigned to this bin (1):
- LOC18053126 (DNA-directed RNA polymerases II, IV and V subunit 12)

Identifier: 15.1.6.10
Parent bin: RNA biosynthesis > DNA-dependent RNA polymerase (Pol) complexes > Pol I-V shared regulatory components
